# Secondary metabolism > phenolics > p-coumaroyl-CoA biosynthesis

Organism: Fragaria vesca
Source: MapMan bin assignment (PLAZA 5.0)

Secondary metabolism > phenolics > p-coumaroyl-CoA biosynthesis > phenylalanine ammonia lyase activity (8):
- FvH4_1g03541
- FvH4_6g30930
- FvH4_3g45300
- FvH4_6g16060
- FvH4_7g19130
- FvH4_6g30950
- FvH4_6g21491
- FvH4_3g45191

Secondary metabolism > phenolics > p-coumaroyl-CoA biosynthesis > cinnamate 4-hydroxylase (C4H) (1):
- FvH4_3g40570

Secondary metabolism > phenolics > p-coumaroyl-CoA biosynthesis > p-coumarate:CoA ligase (4CL) (3):
- FvH4_7g33990
- FvH4_4g09340
- FvH4_6g27940

Identifier: 9.2.1
Parent bin: Secondary metabolism > phenolics
Child terms with annotated genes: Secondary metabolism > phenolics > p-coumaroyl-CoA biosynthesis > phenylalanine ammonia lyase activity (8); Secondary metabolism > phenolics > p-coumaroyl-CoA biosynthesis > cinnamate 4-hydroxylase (C4H) (1); Secondary metabolism > phenolics > p-coumaroyl-CoA biosynthesis > p-coumarate:CoA ligase (4CL) (3)
